Glycine and Serine Metabolism in Nitrobacter hamburgensis X14
Subsystem of EMBL GEMs Nitrobacter hamburgensis X14, a genome-scale metabolic model of Nitrobacter hamburgensis X14. It holds 7 reactions and 7 genes.
The model file names no subsystems; reactions are grouped by the subsystem or pathway that their identifiers have in BiGG, VMH, KEGG or MetaCyc, so a group may be only a fragment of its pathway.

- ATP + (R)-Glycerate -> D-Glycerate 2-phosphate + ADP + H+ in the cytosol. Glycerate kinase (EC 2.7.1.31), encoded by WP_011509251.1.
- 3-Phospho-D-glycerate + NAD+ -> 3-Phosphohydroxypyruvate + H+ + NADH in the cytosol. Phosphoglycerate dehydrogenase (EC 1.1.1.95), encoded by WP_011509661.1 or WP_041358204.1.
- 3-Phosphohydroxypyruvate + L-Glutamate -> 2-Oxoglutarate + O-Phospho-L-serine in the cytosol. Phosphoserine transaminase (EC 2.6.1.52), encoded by WP_011509660.1.
- H2O + O-Phospho-L-serine -> Phosphate + L-Serine in the cytosol. Phosphoserine phosphatase (L-serine) (EC 3.1.3.3), encoded by WP_041358162.1.
- L-Serine + 5,6,7,8-Tetrahydrofolate <-> Glycine + H2O + 5,10-Methylenetetrahydrofolate in the cytosol. Glycine hydroxymethyltransferase, reversible (EC 2.1.2.1), encoded by WP_011510310.1.
- Acetyl-CoA + Glycine <-> L-2-Amino-3-oxobutanoate + CoA in the cytosol. Glycine C-acetyltransferase (EC 2.3.1.37), no gene assigned.
- L-Serine -> Ammonium + Pyruvate in the cytosol. L-serine deaminase (EC 4.3.1.19), encoded by WP_011511109.1.